L-serine biosynthesis in Cadophora malorum

Class: Amino-acid biosynthesis. Proteins placed by automatic annotation (unreviewed entries).

Sub-pathway: L-serine from 3-phospho-D-glycerate
Step 1 of 3: phosphoglycerate dehydrogenase (EC 1.1.1.95). Genes: IFR04_006792 (A0A8H7TJG8)
  (2R)-3-phosphoglycerate + NAD(+) = 3-phosphooxypyruvate + NADH + H(+) [RHEA:12641]
Step 2 of 3: phosphoserine transaminase (EC 2.6.1.52). Genes: IFR04_004973 (A0A8H7WBN9)
  O-phospho-L-serine + 2-oxoglutarate = 3-phosphooxypyruvate + L-glutamate [RHEA:14329]
  4-(phosphooxy)-L-threonine + 2-oxoglutarate = (R)-3-hydroxy-2-oxo-4-phosphooxybutanoate + L-glutamate [RHEA:16573]

Not placed at a step:
Other members. Genes: IFR04_003999 (A0A8H7WDQ3)
